Cell cycle organisation > mitosis and meiosis > meiotic recombination > DNA strand exchange
Coffea canephora, MapMan bin assignment (PLAZA 5.0)

Identifier: 13.3.5.4
Parent bin: Cell cycle organisation > mitosis and meiosis > meiotic recombination
Child terms with annotated genes: Cell cycle organisation > mitosis and meiosis > meiotic recombination > DNA strand exchange > recombinase (DMC1) (1); Cell cycle organisation > mitosis and meiosis > meiotic recombination > DNA strand exchange > DMC1-recruitment protein (BRCA2) (1); Cell cycle organisation > mitosis and meiosis > meiotic recombination > DNA strand exchange > RAD51c-XRCC3 accessory DSB repair heterodimer (2); Cell cycle organisation > mitosis and meiosis > meiotic recombination > DNA strand exchange > RPA presynaptic filament assembly factor complex (6); Cell cycle organisation > mitosis and meiosis > meiotic recombination > DNA strand exchange > HOP2-MND1 presynaptic filament stabilization complex (2)

Cell cycle organisation > mitosis and meiosis > meiotic recombination > DNA strand exchange > recombinase (DMC1) (1):
Cc03_g04350

Cell cycle organisation > mitosis and meiosis > meiotic recombination > DNA strand exchange > DMC1-recruitment protein (BRCA2) (1):
- Cc06_g00810

Cell cycle organisation > mitosis and meiosis > meiotic recombination > DNA strand exchange > RAD51c-XRCC3 accessory DSB repair heterodimer (2):
Cc06_g13270, Cc02_g24070

Cell cycle organisation > mitosis and meiosis > meiotic recombination > DNA strand exchange > RPA presynaptic filament assembly factor complex (6):
- Cc00_g07660
- Cc06_g05940
- Cc06_g06720
- Cc06_g11960
- Cc06_g13200
- Cc08_g05150

Cell cycle organisation > mitosis and meiosis > meiotic recombination > DNA strand exchange > HOP2-MND1 presynaptic filament stabilization complex (2):
Cc06_g10870, Cc11_g10340
